A KEGG organism pathway
Organism: Woronichinia naegeliana (Prokaryotes > Bacteria > Cyanobacteriota > Woronichinia)
Projected from a reference pathway through KEGG orthologs, so not all of it need apply to this organism.
Only part of this genome's gene assignments is listed here.

Reaction sequence 1 (genes listed for only part of it):
(1) Pyruvate => (R)-2-Methylmalate. Reaction R07399.
(2) (R)-2-Methylmalate <=> 2-Methylmaleate. (R)-2-Methylmalate <=> 2-Methylmaleate + H2O (R03896, EC 4.2.1.35). Catalysed by 3-isopropylmalate/(R)-2-methylmalate dehydratase large subunit: leuC (KA717_01365); 3-isopropylmalate/(R)-2-methylmalate dehydratase small subunit: leuD (KA717_15515).
(3) 2-Methylmaleate <=> D-erythro-3-Methylmalate. 2-Methylmaleate + H2O <=> D-erythro-3-Methylmalate (R03898, EC 4.2.1.35). Catalysed by 3-isopropylmalate/(R)-2-methylmalate dehydratase large subunit: leuC; 3-isopropylmalate/(R)-2-methylmalate dehydratase small subunit: leuD.
(4) D-erythro-3-Methylmalate <=> 2-Oxobutanoate. 2-Oxobutanoate + CO2 + NADH + H+ <=> D-erythro-3-Methylmalate + NAD+ (R00994, EC 1.1.1.85). Catalysed by 3-isopropylmalate dehydrogenase: leuB (KA717_21705).

Further reactions:
* Pyruvate => (S)-2-Acetolactate. (S)-2-Acetolactate + CO2 <=> 2 Pyruvate (R00226, EC 2.2.1.6). Catalysed by acetolactate synthase I/II/III large subunit: KA717_14810, ilvB (KA717_15165); acetolactate synthase I/III small subunit: ilvN (KA717_30370).
* Itaconate <=> Itaconyl-CoA. ATP + Itaconate + CoA <=> ADP + Orthophosphate + Itaconyl-CoA (R02404, EC 6.2.1.5). Catalysed by succinyl-CoA synthetase alpha subunit: KA717_36230; succinyl-CoA synthetase beta subunit: KA717_36235.

The pathway described above: C5-Branched dibasic acid metabolism - Woronichinia naegeliana
KEGG pathway wna00660
Class: Metabolism > Carbohydrate metabolism
